Carbohydrate-active enzymes of one genome, by CAZy family (locus or protein name [GenBank protein]).
Glycoside Hydrolases (GH) in 9 proteins; GlycosylTransferases (GT) in 46 proteins; Carbohydrate Esterases (CE) in 4 proteins; Carbohydrate-Binding Modules (CBM) in 3 proteins

GH1 (1): FV113G1_31180 [BBA52767.1]
GH4 (1): FV113G1_03940 [BBA50047.1]
GH13 (1): FV113G1_27640 (GlgX) [BBA52413.1]
GH24 (1): FV113G1_07970 [BBA50450.1]
GH73 (2): FV113G1_18380 [BBA51488.1]; FV113G1_32410 [BBA52890.1]
GH77 (1): FV113G1_07800 (MalQ) [BBA50433.1]
GH191 (1): FV113G1_11910 [BBA50842.1]
GT2 (11): FV113G1_25520 [BBA52202.1]; FV113G1_10360 [BBA50689.1]; FV113G1_10680 [BBA50720.1]; FV113G1_09530 [BBA50606.1]; FV113G1_01610 [BBA49815.1]; FV113G1_31600 [BBA52809.1]; FV113G1_10590 [BBA50711.1]; FV113G1_07560 [BBA50409.1]; FV113G1_31610 [BBA52810.1]; FV113G1_10630 [BBA50715.1]; FV113G1_09640 [BBA50617.1]
GT4 (11): FV113G1_10620 [BBA50714.1]; FV113G1_07420 [BBA50395.1]; FV113G1_07530 [BBA50406.1]; FV113G1_10600 [BBA50712.1]; FV113G1_10210 [BBA50674.1]; FV113G1_10230 [BBA50676.1]; FV113G1_11940 [BBA50845.1]; FV113G1_07610 [BBA50414.1]; FV113G1_25510 [BBA52201.1]; FV113G1_07650 [BBA50418.1]; FV113G1_07550 [BBA50408.1]
GT4+CE4 (1): FV113G1_17380 [BBA51388.1]
GT5 (1): FV113G1_07750 (GlgA) [BBA50428.1]
GT9 (8): FV113G1_07400 [BBA50393.1]; FV113G1_01650 [BBA49819.1]; FV113G1_07410 [BBA50394.1]; FV113G1_07500 [BBA50403.1]; FV113G1_01780 [BBA49832.1]; FV113G1_00450 [BBA49699.1]; FV113G1_01630 [BBA49817.1]; FV113G1_01620 [BBA49816.1]
GT19 (1): FV113G1_08170 (LpxB) [BBA50470.1]
GT28 (1): FV113G1_35020 (MurG) [BBA53149.1]
GT30 (1): FV113G1_28740 (WaaA) [BBA52523.1]
GT32 (1): FV113G1_10640 [BBA50716.1]
GT35 (1): FV113G1_07790 (GlgP) [BBA50432.1]
GT51 (2): FV113G1_15980 [BBA51249.1]; FV113G1_09460 (fragment) [BBA50599.1]
GT100 (1): FV113G1_31630 [BBA52812.1]
GT104 (1): FV113G1_21700 [BBA51820.1]
GT119 (2): FV113G1_06980 [BBA50351.1]; FV113G1_14210 [BBA51072.1]
GT121 (2): FV113G1_07460 [BBA50399.1]; FV113G1_07570 [BBA50410.1]
GTnc (1): FV113G1_25500 [BBA52200.1]
CE7 (1): FV113G1_02140 [BBA49867.1]
CE9 (1): FV113G1_09280 (NagA) [BBA50581.1]
CE11 (1): FV113G1_08130 (LpxC) [BBA50466.1]
CBM48+GH13 (1): FV113G1_07780 (GlgB) [BBA50431.1]
CBM50 (1): FV113G1_23460 [BBA51996.1]
CBM50+CBM50 (1): FV113G1_05360 [BBA50189.1]

The entry described above is Fusobacterium varium Fv113-g1.